Organism: Sinomonas atrocyanea KCTC 3377, genome GCF_001577305.1 (Actinomycetota); 9 of 12 orthologous groups of one pathway present.

- ModA, ABC-type molybdate transport system, periplasmic component (COG0725): SA2016_RS02135 (WP_066494770.1, 261 aa)
- ModB, ABC-type molybdate transport system, permease component (COG4149): SA2016_RS02140 (WP_084249235.1, 292 aa)
- MoaA, GTP 3',8-cyclase MoaA (COG2896; EC 4.1.99.22): SA2016_RS08240 (WP_066497239.1, 361 aa)
  GTP + AH2 + S-adenosyl-L-methionine = (8S)-3',8-cyclo-7,8-dihydroguanosine 5'-triphosphate + 5'-deoxyadenosine + L-methionine + A + H(+)
- MoaC, Molybdenum cofactor biosynthesis enzyme MoaC (COG0315; EC 4.6.1.17): SA2016_RS08255 (WP_257125857.1, 170 aa)
  (8S)-3',8-cyclo-7,8-dihydroguanosine 5'-triphosphate = cyclic pyranopterin phosphate + diphosphate
- MoaE, Molybdopterin synthase catalytic subunit MoaE (COG0314; EC 2.8.1.12): SA2016_RS08265 (WP_066497252.1, 158 aa)
  2 [molybdopterin-synthase sulfur-carrier protein]-C-terminal-Gly-aminoethanethioate + cyclic pyranopterin phosphate + H2O = molybdopterin + 2 [molybdopterin-synthase sulfur-carrier protein]-C-terminal Gly-Gly + 2 H(+)
- MobA, Molybdopterin-guanine dinucleotide biosynthesis protein A (COG0746; EC 2.7.7.77): SA2016_RS05375 (WP_066496236.1, 244 aa)
  Mo-molybdopterin + GTP + H(+) = Mo-molybdopterin guanine dinucleotide + diphosphate
- ThiF, Molybdopterin biosynthesis adenylyltransferase (COG0476; EC 2.7.7.80): SA2016_RS13400 (WP_066498915.1, 394 aa)
  [molybdopterin-synthase sulfur-carrier protein]-C-terminal Gly-Gly + ATP + H(+) = [molybdopterin-synthase sulfur-carrier protein]-C-terminal Gly-Gly-AMP + diphosphate
- MoeA, Molybdopterin Mo-transferase (COG0303; EC 2.10.1.1): SA2016_RS05385 (WP_066496240.1, 462 aa), SA2016_RS08250 (WP_066497246.1, 442 aa)
  adenylyl-molybdopterin + molybdate = Mo-molybdopterin + AMP + H(+)
- MoaB, Molybdopterin adenylyltransferase MoaB/MogA (COG0521; EC 2.7.7.75): SA2016_RS08260 (WP_066497250.1, 174 aa)
  molybdopterin + ATP + H(+) = adenylyl-molybdopterin + diphosphate
Not found in this genome: ModC (COG4148), MoaD (COG1977), MobB (COG1763)

Pathway or system: Molybdopterin biosynthesis.
